Organism: Sphingomonas xinjiangensis. Proteins placed by automatic annotation (unreviewed entries).

Sub-pathway: 5-phospho-alpha-D-ribose 1-diphosphate from D-ribose 5-phosphate (route I)
Step 1 of 1: ribose-phosphate diphosphokinase (EC 2.7.6.1). Genes: prs (FHT02_002446, A0A840YFY3)
  D-ribose 5-phosphate + ATP = 5-phospho-alpha-D-ribose 1-diphosphate + AMP + H(+) [RHEA:15609]

Pathway: 5-phospho-alpha-D-ribose 1-diphosphate biosynthesis (metabolic intermediate biosynthesis) in Sphingomonas xinjiangensis.
